Pathway: Lysosome - Paenibacillus dendritiformis
KEGG pathway pdy04142
Organism: Paenibacillus dendritiformis (Prokaryotes > Bacteria > Bacilli > Paenibacillus)
Genes are placed on KEGG's reference pathway by orthology. The organism may not use every step.
Only part of this genome's gene assignments is listed here.
Class: Cellular Processes > Transport and catabolism

## Genes
QJQ58_19465: beta galactosidase jelly roll domain-containing protein [K01192; EC 3.2.1.25]
QJQ58_02440: alpha-L-fucosidase [K01206; EC 3.2.1.51]
QJQ58_05525: alpha-L-fucosidase [K01206; EC 3.2.1.51]
QJQ58_06795: alpha-L-fucosidase [K01206; EC 3.2.1.51]
QJQ58_11590: alpha-L-fucosidase [K01206; EC 3.2.1.51]
QJQ58_27750: alpha-L-fucosidase [K01206; EC 3.2.1.51]
QJQ58_00020: discoidin domain-containing protein [K12373; EC 3.2.1.52]
QJQ58_24180: beta-N-acetylhexosaminidase [K12373; EC 3.2.1.52]
QJQ58_19915: formylglycine-generating enzyme family protein [K13444; EC 1.8.3.7]
